Betalain biosynthesis in Aedes aegypti
Subsystem of Path2Models BMID000000141967, a genome-scale metabolic model of Aedes aegypti. It holds 1 reaction and 2 genes.
The model assigns no subsystems; reactions are grouped by the KEGG pathway of their KEGG reaction, so a group may be only a fragment of its pathway. Arrows are two-way because the pipeline did not curate directions.

1. 3,4-Dihydroxy-L-phenylalanine carboxy-lyase (MNXR159_i), EC 4.1.1.25, 4.1.1.28
   H(+) + L-dopa zwitterion ⇌ CO(2) + dopamine  (intracellular)
   Genes: AaeL_AAEL003475 or AaeL_AAEL014238

Genes: AaeL_AAEL003475, AaeL_AAEL014238